DUMP biosynthesis in Bimuria novae-zelandiae CBS 107.79

Class: Pyrimidine metabolism. Proteins placed by automatic annotation (unreviewed entries).

Sub-pathway: dUMP from dCTP (dUTP route)
Step 2 of 2: dUTP diphosphatase (EC 3.6.1.23). Genes: BU23DRAFT_540000 (A0A6A5UZE0)
  dUTP + H2O = dUMP + diphosphate + H(+) [RHEA:10248]
